Valine, leucine and isoleucine biosynthesis - Cebidichthys violaceus (monkeyface prickleback)
KEGG pathway cve00290
Organism: Cebidichthys violaceus (monkeyface prickleback) (Eukaryotes > Animals > Fishes > other Teleostei)
Genes are placed on KEGG's reference pathway by orthology. The organism may not use every step.
Class: Metabolism > Amino acid metabolism

Reactions:
  3-Methyl-2-oxobutanoic acid => L-Valine. L-Valine + 2-Oxoglutarate <=> 3-Methyl-2-oxobutanoic acid + L-Glutamate (R01214, EC 2.6.1.42). Catalysed by branched-chain amino acid aminotransferase: bcat1 (137877077), bcat2 (137884095).
  (S)-3-Methyl-2-oxopentanoic acid => L-Isoleucine. L-Isoleucine + 2-Oxoglutarate <=> (S)-3-Methyl-2-oxopentanoic acid + L-Glutamate (R02199, EC 2.6.1.42). Catalysed by branched-chain amino acid aminotransferase: bcat1, bcat2.
  L-Threonine => 2-Oxobutanoate. L-Threonine <=> 2-Oxobutanoate + Ammonia (R00996, EC 4.3.1.19). Catalysed by threonine dehydratase: 137878060; L-serine/L-threonine ammonia-lyase: 137867294, sdsl (137874178).
  L-Leucine <=> 4-Methyl-2-oxopentanoate. L-Leucine + 2-Oxoglutarate <=> 4-Methyl-2-oxopentanoate + L-Glutamate (R01090, EC 2.6.1.42). Catalysed by branched-chain amino acid aminotransferase: bcat1, bcat2.
